A KEGG organism pathway
Organism: Thermosphaera aggregans (Prokaryotes > Archaea > Thermoproteota > Thermosphaera)
Derived from the reference map by orthology, which does not show that the pathway is active here.

## Reactions
3-Oxohexanoyl-CoA <=> Butanoyl-CoA + Acetyl-CoA. Acetyl-CoA + Butanoyl-CoA <=> CoA + 3-Oxohexanoyl-CoA (R01177, EC 2.3.1.9). Catalysed by acetyl-CoA C-acetyltransferase: Tagg_0421.
Acetoacetyl-CoA <=> Acetyl-CoA. 2 Acetyl-CoA <=> CoA + Acetoacetyl-CoA (R00238, EC 2.3.1.9). Catalysed by acetyl-CoA C-acetyltransferase: Tagg_0421.
Primary alcohol <=> Aldehyde. Primary alcohol + NAD+ <=> Aldehyde + NADH + H+ (R00623, EC 1.1.1.1). Catalysed by alcohol dehydrogenase, propanol-preferring: Tagg_0918.

Name of this pathway: Fatty acid degradation - Thermosphaera aggregans
KEGG pathway tag00071
Class: Metabolism > Lipid metabolism
